Pathway: Metabolism of xenobiotics by cytochrome P450 - Artibeus jamaicensis (Jamaican fruit-eating bat)
KEGG pathway ajm00980
Organism: Artibeus jamaicensis (Jamaican fruit-eating bat) (Eukaryotes > Animals > Mammals > Chiroptera)
The steps and any description are KEGG's general ones. This genome's genes are matched to them by orthology.
Class: Metabolism > Xenobiotics biodegradation and metabolism

## Reactions
  Naphthalene => (1S,2R)-Naphthalene 1,2-oxide + (1R,2S)-Naphthalene 1,2-oxide. Naphthalene + NADPH + Oxygen + H+ <=> (1R,2S)-Naphthalene 1,2-oxide + NADP+ + H2O (R07000, EC 1.14.14.1, 1.14.14.-). Catalysed by cytochrome P450 family 1 subfamily A1: 119041322, 119041329; cytochrome P450 family 1 subfamily A2: 119046569; cytochrome P450 family 2 subfamily E1: 119059516; cytochrome P450 family 2 subfamily F: 119040806; cytochrome P450 family 2 subfamily S1: 119058447.
  (1R,2S)-Naphthalene 1,2-oxide => (1R)-Hydroxy-(2R)-glutathionyl-1,2-dihydronaphthalene. (1R,2S)-Naphthalene 1,2-oxide + Glutathione <=> (1R)-Hydroxy-(2R)-glutathionyl-1,2-dihydronaphthalene (R07002, EC 2.5.1.18). Catalysed by glutathione S-transferase: MGST2 (119034965), 119038198, 119038509, 119039311, 119041343, 119041344, MGST1 (119042793), 119042872, 119043286, 119044181, 119054553, GSTM4 (119054555), GSTM3 (119054565), 119055852, 119059001, 119059190, 119059191, 119059193, 119059228, 119059627, GSTO1 (119059706), GSTA4 (119059742), 119059743, 119059745, 119059996, 119062912, MGST3 (119065408); prostaglandin-H2 D-isomerase / glutathione transferase: HPGDS (119045375); glutathione S-transferase kappa 1: 119036421, GSTK1 (119038301); glutathione S-transferase P: 119041910, GSTP1 (119041911).
  (1R,2S)-Naphthalene 1,2-oxide => 1,2-Dihydronaphthalene-1,2-diol. (1R,2S)-Naphthalene 1,2-oxide + H2O <=> 1,2-Dihydronaphthalene-1,2-diol (R07013, EC 3.3.2.9). Catalysed by microsomal epoxide hydrolase: EPHX1 (119044442).
  1,2-Dihydronaphthalene-1,2-diol => Naphthalene-1,2-diol. 1,2-Dihydronaphthalene-1,2-diol + NADP+ <=> Naphthalene-1,2-diol + NADPH + H+ (R07015, EC 1.3.1.20). Catalysed by dihydrodiol dehydrogenase / D-xylose 1-dehydrogenase (NADP): DHDH (119036829).
  (1S,2R)-Naphthalene 1,2-oxide => (1R)-Glutathionyl-(2R)-hydroxy-1,2-dihydronaphthalene. (1S,2R)-Naphthalene 1,2-oxide + Glutathione <=> (1R)-Glutathionyl-(2R)-hydroxy-1,2-dihydronaphthalene (R07003, EC 2.5.1.18). Catalysed by glutathione S-transferase: MGST2, 119038198, 119038509, 119039311, 119041343, 119041344, MGST1, 119042872, 119043286, 119044181, 119054553, GSTM4, GSTM3, 119055852, 119059001, 119059190, 119059191, 119059193, 119059228, 119059627, GSTO1, GSTA4, 119059743, 119059745, 119059996, 119062912, MGST3; prostaglandin-H2 D-isomerase / glutathione transferase: HPGDS; glutathione S-transferase kappa 1: 119036421, GSTK1; glutathione S-transferase P: 119041910, GSTP1.
  (1S,2R)-Naphthalene 1,2-oxide => (1S)-Hydroxy-(2S)-glutathionyl-1,2-dihydronaphthalene. (1S,2R)-Naphthalene 1,2-oxide + Glutathione <=> (1S)-Hydroxy-(2S)-glutathionyl-1,2-dihydronaphthalene (R07004, EC 2.5.1.18). Catalysed by glutathione S-transferase: MGST2, 119038198, 119038509, 119039311, 119041343, 119041344, MGST1, 119042872, 119043286, 119044181, 119054553, GSTM4, GSTM3, 119055852, 119059001, 119059190, 119059191, 119059193, 119059228, 119059627, GSTO1, GSTA4, 119059743, 119059745, 119059996, 119062912, MGST3; prostaglandin-H2 D-isomerase / glutathione transferase: HPGDS; glutathione S-transferase kappa 1: 119036421, GSTK1; glutathione S-transferase P: 119041910, GSTP1.
  (1S,2R)-Naphthalene 1,2-oxide => 1,2-Dihydronaphthalene-1,2-diol. (1S,2R)-Naphthalene 1,2-oxide + H2O <=> 1,2-Dihydronaphthalene-1,2-diol (R07014, EC 3.3.2.9). Catalysed by microsomal epoxide hydrolase: EPHX1.
  Naphthalene => (1S,2R)-Naphthalene 1,2-oxide + (1R,2S)-Naphthalene 1,2-oxide. Naphthalene + NADPH + Oxygen + H+ <=> (1S,2R)-Naphthalene 1,2-oxide + NADP+ + H2O (R07001, EC 1.14.14.1, 1.14.14.-). Catalysed by cytochrome P450 family 1 subfamily A1: 119041322, 119041329; cytochrome P450 family 1 subfamily A2: 119046569; cytochrome P450 family 2 subfamily E1: 119059516; cytochrome P450 family 2 subfamily F: 119040806; cytochrome P450 family 2 subfamily S1: 119058447.
  1-Nitronaphthalene => 1-Nitronaphthalene-5,6-oxide + 1-Nitronaphthalene-7,8-oxide. 1-Nitronaphthalene + NADPH + Oxygen + H+ <=> 1-Nitronaphthalene-7,8-oxide + NADP+ + H2O (R07021, EC 1.14.14.1, 1.14.14.-). Catalysed by cytochrome P450 family 1 subfamily A1: 119041322, 119041329; cytochrome P450 family 1 subfamily A2: 119046569; cytochrome P450 family 2 subfamily E1: 119059516.
  1-Nitronaphthalene-7,8-oxide => 1-Nitro-7-hydroxy-8-glutathionyl-7,8-dihydronaphthalene. 1-Nitronaphthalene-7,8-oxide + Glutathione <=> 1-Nitro-7-hydroxy-8-glutathionyl-7,8-dihydronaphthalene (R07023, EC 2.5.1.18). Catalysed by glutathione S-transferase: MGST2, 119038198, 119038509, 119039311, 119041343, 119041344, MGST1, 119042872, 119043286, 119044181, 119054553, GSTM4, GSTM3, 119055852, 119059001, 119059190, 119059191, 119059193, 119059228, 119059627, GSTO1, GSTA4, 119059743, 119059745, 119059996, 119062912, MGST3; prostaglandin-H2 D-isomerase / glutathione transferase: HPGDS; glutathione S-transferase kappa 1: 119036421, GSTK1; glutathione S-transferase P: 119041910, GSTP1.
  1-Nitronaphthalene-7,8-oxide => 1-Nitro-7-glutathionyl-8-hydroxy-7,8-dihydronaphthalene. 1-Nitronaphthalene-7,8-oxide + Glutathione <=> 1-Nitro-7-glutathionyl-8-hydroxy-7,8-dihydronaphthalene (R07024, EC 2.5.1.18). Catalysed by glutathione S-transferase: MGST2, 119038198, 119038509, 119039311, 119041343, 119041344, MGST1, 119042872, 119043286, 119044181, 119054553, GSTM4, GSTM3, 119055852, 119059001, 119059190, 119059191, 119059193, 119059228, 119059627, GSTO1, GSTA4, 119059743, 119059745, 119059996, 119062912, MGST3; prostaglandin-H2 D-isomerase / glutathione transferase: HPGDS; glutathione S-transferase kappa 1: 119036421, GSTK1; glutathione S-transferase P: 119041910, GSTP1.
  1-Nitronaphthalene-5,6-oxide => 1-Nitro-5-hydroxy-6-glutathionyl-5,6-dihydronaphthalene. 1-Nitronaphthalene-5,6-oxide + Glutathione <=> 1-Nitro-5-hydroxy-6-glutathionyl-5,6-dihydronaphthalene (R07025, EC 2.5.1.18). Catalysed by glutathione S-transferase: MGST2, 119038198, 119038509, 119039311, 119041343, 119041344, MGST1, 119042872, 119043286, 119044181, 119054553, GSTM4, GSTM3, 119055852, 119059001, 119059190, 119059191, 119059193, 119059228, 119059627, GSTO1, GSTA4, 119059743, 119059745, 119059996, 119062912, MGST3; prostaglandin-H2 D-isomerase / glutathione transferase: HPGDS; glutathione S-transferase kappa 1: 119036421, GSTK1; glutathione S-transferase P: 119041910, GSTP1.
  1-Nitronaphthalene-5,6-oxide => 1-Nitro-5-glutathionyl-6-hydroxy-5,6-dihydronaphthalene. 1-Nitronaphthalene-5,6-oxide + Glutathione <=> 1-Nitro-5-glutathionyl-6-hydroxy-5,6-dihydronaphthalene (R07026, EC 2.5.1.18). Catalysed by glutathione S-transferase: MGST2, 119038198, 119038509, 119039311, 119041343, 119041344, MGST1, 119042872, 119043286, 119044181, 119054553, GSTM4, GSTM3, 119055852, 119059001, 119059190, 119059191, 119059193, 119059228, 119059627, GSTO1, GSTA4, 119059743, 119059745, 119059996, 119062912, MGST3; prostaglandin-H2 D-isomerase / glutathione transferase: HPGDS; glutathione S-transferase kappa 1: 119036421, GSTK1; glutathione S-transferase P: 119041910, GSTP1.
  1-Nitronaphthalene-5,6-oxide => 1-Nitro-5,6-dihydroxy-dihydronaphthalene. 1-Nitronaphthalene-5,6-oxide + H2O <=> 1-Nitro-5,6-dihydroxy-dihydronaphthalene (R07027, EC 3.3.2.9). Catalysed by microsomal epoxide hydrolase: EPHX1.
  1-Nitronaphthalene => 1-Nitronaphthalene-5,6-oxide + 1-Nitronaphthalene-7,8-oxide. 1-Nitronaphthalene + NADPH + Oxygen + H+ <=> 1-Nitronaphthalene-5,6-oxide + NADP+ + H2O (R07022, EC 1.14.14.1, 1.14.14.-). Catalysed by cytochrome P450 family 1 subfamily A1: 119041322, 119041329; cytochrome P450 family 1 subfamily A2: 119046569; cytochrome P450 family 2 subfamily E1: 119059516.
  Bromobenzene => Bromobenzene-3,4-oxide. Bromobenzene + NADPH + Oxygen + H+ <=> Bromobenzene-3,4-oxide + NADP+ + H2O (R07066, EC 1.14.14.-). Catalysed by cytochrome P450 family 2 subfamily E1: 119059516.
  Bromobenzene-3,4-oxide => 3,4-Dihydro-3-hydroxy-4-S-glutathionyl bromobenzene. Bromobenzene-3,4-oxide + Glutathione <=> 3,4-Dihydro-3-hydroxy-4-S-glutathionyl bromobenzene (R07069, EC 2.5.1.18). Catalysed by glutathione S-transferase: MGST2, 119038198, 119038509, 119039311, 119041343, 119041344, MGST1, 119042872, 119043286, 119044181, 119054553, GSTM4, GSTM3, 119055852, 119059001, 119059190, 119059191, 119059193, 119059228, 119059627, GSTO1, GSTA4, 119059743, 119059745, 119059996, 119062912, MGST3; prostaglandin-H2 D-isomerase / glutathione transferase: HPGDS; glutathione S-transferase kappa 1: 119036421, GSTK1; glutathione S-transferase P: 119041910, GSTP1.
  Bromobenzene-3,4-oxide => Bromobenzene-3,4-dihydrodiol. Bromobenzene-3,4-oxide + H2O <=> Bromobenzene-3,4-dihydrodiol (R07071, EC 3.3.2.9). Catalysed by microsomal epoxide hydrolase: EPHX1.
  4-Bromophenol => 4-Bromophenol-2,3-epoxide. 4-Bromophenol + NADPH + Oxygen + H+ <=> 4-Bromophenol-2,3-epoxide + NADP+ + H2O (R07075, EC 1.14.14.-). Catalysed by cytochrome P450 family 2 subfamily E1: 119059516.
  Bromobenzene => Bromobenzene-2,3-oxide. Bromobenzene + NADPH + Oxygen + H+ <=> Bromobenzene-2,3-oxide + NADP+ + H2O (R07068, EC 1.14.14.-). Catalysed by cytochrome P450 family 2 subfamily E1: 119059516.
  Bromobenzene-2,3-oxide => 2,3-Dihydro-2-S-glutathionyl-3-hydroxy bromobenzene. Bromobenzene-2,3-oxide + Glutathione <=> 2,3-Dihydro-2-S-glutathionyl-3-hydroxy bromobenzene (R07070, EC 2.5.1.18). Catalysed by glutathione S-transferase: MGST2, 119038198, 119038509, 119039311, 119041343, 119041344, MGST1, 119042872, 119043286, 119044181, 119054553, GSTM4, GSTM3, 119055852, 119059001, 119059190, 119059191, 119059193, 119059228, 119059627, GSTO1, GSTA4, 119059743, 119059745, 119059996, 119062912, MGST3; prostaglandin-H2 D-isomerase / glutathione transferase: HPGDS; glutathione S-transferase kappa 1: 119036421, GSTK1; glutathione S-transferase P: 119041910, GSTP1.
  Bromobenzene-2,3-oxide => Bromobenzene-2,3-dihydrodiol. Bromobenzene-2,3-oxide + H2O <=> Bromobenzene-2,3-dihydrodiol (R07072, EC 3.3.2.9). Catalysed by microsomal epoxide hydrolase: EPHX1.
  Benzo[a]pyrene => Benzo[a]pyrene-4,5-oxide + Benzo[a]pyrene-9,10-oxide + Benzo[a]pyrene-7,8-oxide. Benzo[a]pyrene + NADPH + Oxygen + H+ <=> Benzo[a]pyrene-9,10-oxide + NADP+ + H2O (R07079, EC 1.14.14.1). Catalysed by cytochrome P450 family 1 subfamily A1: 119041322, 119041329; cytochrome P450 family 1 subfamily B1: 119063849.
  Benzo[a]pyrene-7,8-oxide => Benzo[a]pyrene-7,8-dihydrodiol. Benzo[a]pyrene-7,8-oxide + H2O <=> Benzo[a]pyrene-7,8-dihydrodiol (R07082, EC 3.3.2.9). Catalysed by microsomal epoxide hydrolase: EPHX1.
  Benzo[a]pyrene-7,8-dihydrodiol => 7,8-Dihydro-7-hydroxy-8-S-glutathionyl-benzo[a]pyrene. Benzo[a]pyrene-7,8-dihydrodiol + Glutathione <=> 7,8-Dihydro-7-hydroxy-8-S-glutathionyl-benzo[a]pyrene + H2O (R07084, EC 2.5.1.18). Catalysed by glutathione S-transferase: MGST2, 119038198, 119038509, 119039311, 119041343, 119041344, MGST1, 119042872, 119043286, 119044181, 119054553, GSTM4, GSTM3, 119055852, 119059001, 119059190, 119059191, 119059193, 119059228, 119059627, GSTO1, GSTA4, 119059743, 119059745, 119059996, 119062912, MGST3; prostaglandin-H2 D-isomerase / glutathione transferase: HPGDS; glutathione S-transferase kappa 1: 119036421, GSTK1; glutathione S-transferase P: 119041910, GSTP1.
  Benzo[a]pyrene-7,8-dihydrodiol => Benzo[a]pyrene-7,8-dihydrodiol-9,10-oxide. Benzo[a]pyrene-7,8-dihydrodiol + NADPH + Oxygen + H+ <=> Benzo[a]pyrene-7,8-dihydrodiol-9,10-oxide + NADP+ + H2O (R07085, EC 1.14.14.1). Catalysed by cytochrome P450 family 1 subfamily A1: 119041322, 119041329; cytochrome P450 family 1 subfamily B1: 119063849.
  9-Hydroxybenzo[a]pyrene => 9-Hydroxybenzo[a]pyrene-4,5-oxide. 9-Hydroxybenzo[a]pyrene + NADPH + Oxygen + H+ <=> 9-Hydroxybenzo[a]pyrene-4,5-oxide + NADP+ + H2O (R07087, EC 1.14.14.1). Catalysed by cytochrome P450 family 1 subfamily A1: 119041322, 119041329; cytochrome P450 family 1 subfamily B1: 119063849.
  Benzo[a]pyrene-4,5-oxide => 4,5-Dihydro-4-hydroxy-5-S-glutathionyl-benzo[a]pyrene. Benzo[a]pyrene-4,5-oxide + Glutathione <=> 4,5-Dihydro-4-hydroxy-5-S-glutathionyl-benzo[a]pyrene (R07083, EC 2.5.1.18). Catalysed by glutathione S-transferase: MGST2, 119038198, 119038509, 119039311, 119041343, 119041344, MGST1, 119042872, 119043286, 119044181, 119054553, GSTM4, GSTM3, 119055852, 119059001, 119059190, 119059191, 119059193, 119059228, 119059627, GSTO1, GSTA4, 119059743, 119059745, 119059996, 119062912, MGST3; prostaglandin-H2 D-isomerase / glutathione transferase: HPGDS; glutathione S-transferase kappa 1: 119036421, GSTK1; glutathione S-transferase P: 119041910, GSTP1.
  Benzo[a]pyrene => Benzo[a]pyrene-4,5-oxide + Benzo[a]pyrene-9,10-oxide + Benzo[a]pyrene-7,8-oxide. Benzo[a]pyrene + NADPH + Oxygen + H+ <=> Benzo[a]pyrene-7,8-oxide + NADP+ + H2O (R07080, EC 1.14.14.1). Catalysed by cytochrome P450 family 1 subfamily A1: 119041322, 119041329; cytochrome P450 family 1 subfamily B1: 119063849.
  Benzo[a]pyrene => Benzo[a]pyrene-4,5-oxide + Benzo[a]pyrene-9,10-oxide + Benzo[a]pyrene-7,8-oxide. Benzo[a]pyrene + NADPH + Oxygen + H+ <=> Benzo[a]pyrene-4,5-oxide + NADP+ + H2O (R07081, EC 1.14.14.1). Catalysed by cytochrome P450 family 1 subfamily A1: 119041322, 119041329; cytochrome P450 family 1 subfamily B1: 119063849.
  1,1-Dichloroethylene => 2,2-Dichloroacetaldehyde. 1,1-Dichloroethylene + NADPH + Oxygen + H+ <=> 2,2-Dichloroacetaldehyde + NADP+ + H2O (R07088, EC 1.14.14.-). Catalysed by cytochrome P450 family 2 subfamily E1: 119059516.
  2,2-Dichloroacetaldehyde => S-(2,2-Dichloro-1-hydroxy)ethyl glutathione. 2,2-Dichloroacetaldehyde + Glutathione <=> S-(2,2-Dichloro-1-hydroxy)ethyl glutathione (R07091, EC 2.5.1.18). Catalysed by glutathione S-transferase: MGST2, 119038198, 119038509, 119039311, 119041343, 119041344, MGST1, 119042872, 119043286, 119044181, 119054553, GSTM4, GSTM3, 119055852, 119059001, 119059190, 119059191, 119059193, 119059228, 119059627, GSTO1, GSTA4, 119059743, 119059745, 119059996, 119062912, MGST3; prostaglandin-H2 D-isomerase / glutathione transferase: HPGDS; glutathione S-transferase kappa 1: 119036421, GSTK1; glutathione S-transferase P: 119041910, GSTP1.
  1,1-Dichloroethylene => 1,1-Dichloroethylene epoxide. 1,1-Dichloroethylene + NADPH + Oxygen + H+ <=> 1,1-Dichloroethylene epoxide + NADP+ + H2O (R07089, EC 1.14.14.-). Catalysed by cytochrome P450 family 2 subfamily E1: 119059516.
  1,1-Dichloroethylene epoxide => 2-(S-Glutathionyl)acetyl chloride. 1,1-Dichloroethylene epoxide + Glutathione <=> 2-(S-Glutathionyl)acetyl chloride + Hydrochloric acid (R07092, EC 2.5.1.18). Catalysed by glutathione S-transferase: MGST2, 119038198, 119038509, 119039311, 119041343, 119041344, MGST1, 119042872, 119043286, 119044181, 119054553, GSTM4, GSTM3, 119055852, 119059001, 119059190, 119059191, 119059193, 119059228, 119059627, GSTO1, GSTA4, 119059743, 119059745, 119059996, 119062912, MGST3; prostaglandin-H2 D-isomerase / glutathione transferase: HPGDS; glutathione S-transferase kappa 1: 119036421, GSTK1; glutathione S-transferase P: 119041910, GSTP1.
  2-(S-Glutathionyl)acetyl chloride => 2-(S-Glutathionyl)acetyl glutathione. 2-(S-Glutathionyl)acetyl chloride + Glutathione <=> 2-(S-Glutathionyl)acetyl glutathione + Hydrochloric acid (R07094, EC 2.5.1.18). Catalysed by glutathione S-transferase: MGST2, 119038198, 119038509, 119039311, 119041343, 119041344, MGST1, 119042872, 119043286, 119044181, 119054553, GSTM4, GSTM3, 119055852, 119059001, 119059190, 119059191, 119059193, 119059228, 119059627, GSTO1, GSTA4, 119059743, 119059745, 119059996, 119062912, MGST3; prostaglandin-H2 D-isomerase / glutathione transferase: HPGDS; glutathione S-transferase kappa 1: 119036421, GSTK1; glutathione S-transferase P: 119041910, GSTP1.
  1,1-Dichloroethylene => Chloroacetyl chloride. 1,1-Dichloroethylene + NADPH + Oxygen + H+ <=> Chloroacetyl chloride + NADP+ + H2O (R07090, EC 1.14.14.-). Catalysed by cytochrome P450 family 2 subfamily E1: 119059516.
  Chloroacetyl chloride => S-(2-Chloroacetyl)glutathione. Chloroacetyl chloride + Glutathione <=> S-(2-Chloroacetyl)glutathione + Hydrochloric acid (R07093, EC 2.5.1.18). Catalysed by glutathione S-transferase: MGST2, 119038198, 119038509, 119039311, 119041343, 119041344, MGST1, 119042872, 119043286, 119044181, 119054553, GSTM4, GSTM3, 119055852, 119059001, 119059190, 119059191, 119059193, 119059228, 119059627, GSTO1, GSTA4, 119059743, 119059745, 119059996, 119062912, MGST3; prostaglandin-H2 D-isomerase / glutathione transferase: HPGDS; glutathione S-transferase kappa 1: 119036421, GSTK1; glutathione S-transferase P: 119041910, GSTP1.
  Trichloroethene => TCE epoxide. Trichloroethene + NADPH + Oxygen + H+ <=> TCE epoxide + NADP+ + H2O (R07098, EC 1.14.14.1, 1.14.14.-). Catalysed by cytochrome P450 family 1 subfamily A1: 119041322, 119041329; cytochrome P450 family 1 subfamily A2: 119046569; cytochrome P450 family 2 subfamily E1: 119059516.
  Trichloroethene <=> Chloral. Trichloroethene + NADPH + Oxygen + H+ <=> Chloral + NADP+ + H2O (R07099, EC 1.14.14.1, 1.14.14.-). Catalysed by cytochrome P450 family 1 subfamily A1: 119041322, 119041329; cytochrome P450 family 1 subfamily A2: 119046569; cytochrome P450 family 2 subfamily E1: 119059516.
  Chloral hydrate => Trichloroacetate. Chloral hydrate + NAD+ <=> Trichloroacetate + NADH + H+ (R07104, EC 1.2.1.5). Catalysed by aldehyde dehydrogenase (NAD(P)+): 119041819, ALDH3B1 (119041914), ALDH3A1 (119064556).
  Chloral hydrate => Trichloroethanol. Chloral hydrate + NADH + H+ <=> Trichloroethanol + NAD+ + H2O (R07105, EC 1.1.1.1). Catalysed by S-(hydroxymethyl)glutathione dehydrogenase / alcohol dehydrogenase: ADH5 (119046528); alcohol dehydrogenase 1/7: 119054086, ADH1C (128627587); alcohol dehydrogenase 6: ADH6 (119061895); alcohol dehydrogenase 4: ADH4 (119037837).
  Trichloroethanol <=> Trichloroethanol glucuronide. Trichloroethanol + UDP-glucuronate <=> Trichloroethanol glucuronide + UDP (R07106, EC 2.4.1.17). Catalysed by glucuronosyltransferase: 119043920, UGT2B17 (119043922), 119043925, UGT2A1 (119043927), 119048258, 119048433, UGT1A1 (119061001).
  Trichloroethanol => Trichloroacetate. Trichloroethanol + 2 NADPH + 2 Oxygen + 2 H+ <=> Trichloroacetate + 2 NADP+ + 3 H2O (R07107, EC 1.14.14.-). Catalysed by cytochrome P450 family 2 subfamily E1: 119059516.
  Trichloroethene => S-(1,2-Dichlorovinyl)glutathione. Trichloroethene + Glutathione <=> S-(1,2-Dichlorovinyl)glutathione + Hydrochloric acid (R07100, EC 2.5.1.18). Catalysed by glutathione S-transferase: MGST2, 119038198, 119038509, 119039311, 119041343, 119041344, MGST1, 119042872, 119043286, 119044181, 119054553, GSTM4, GSTM3, 119055852, 119059001, 119059190, 119059191, 119059193, 119059228, 119059627, GSTO1, GSTA4, 119059743, 119059745, 119059996, 119062912, MGST3; prostaglandin-H2 D-isomerase / glutathione transferase: HPGDS; glutathione S-transferase kappa 1: 119036421, GSTK1; glutathione S-transferase P: 119041910, GSTP1.
  1,2-Dibromoethane => 2-Bromoacetaldehyde. 1,2-Dibromoethane + NADPH + Oxygen + H+ <=> 2-Bromoacetaldehyde + NADP+ + H2O + Hydrobromic acid (R07112, EC 1.14.14.-). Catalysed by cytochrome P450 family 2 subfamily E1: 119059516.
  2-Bromoacetaldehyde => S-(Formylmethyl)glutathione. 2-Bromoacetaldehyde + Glutathione <=> S-(Formylmethyl)glutathione + Hydrobromic acid (R07116, EC 2.5.1.18). Catalysed by glutathione S-transferase: MGST2, 119038198, 119038509, 119039311, 119041343, 119041344, MGST1, 119042872, 119043286, 119044181, 119054553, GSTM4, GSTM3, 119055852, 119059001, 119059190, 119059191, 119059193, 119059228, 119059627, GSTO1, GSTA4, 119059743, 119059745, 119059996, 119062912, MGST3; prostaglandin-H2 D-isomerase / glutathione transferase: HPGDS; glutathione S-transferase kappa 1: 119036421, GSTK1; glutathione S-transferase P: 119041910, GSTP1.
  1,2-Dibromoethane => Glutathione episulfonium ion. 1,2-Dibromoethane + Glutathione + H+ <=> Glutathione episulfonium ion + 2 Hydrobromic acid (R07113, EC 2.5.1.18). Catalysed by glutathione S-transferase: MGST2, 119038198, 119038509, 119039311, 119041343, 119041344, MGST1, 119042872, 119043286, 119044181, 119054553, GSTM4, GSTM3, 119055852, 119059001, 119059190, 119059191, 119059193, 119059228, 119059627, GSTO1, GSTA4, 119059743, 119059745, 119059996, 119062912, MGST3; prostaglandin-H2 D-isomerase / glutathione transferase: HPGDS; glutathione S-transferase kappa 1: 119036421, GSTK1; glutathione S-transferase P: 119041910, GSTP1.
  Aflatoxin B1 => Aflatoxin M1. Aflatoxin B1 + Oxygen + NADPH + H+ <=> Aflatoxin M1 + H2O + NADP+ (R09405, EC 1.14.14.1). Catalysed by cytochrome P450 family 1 subfamily A2: 119046569.
  Aflatoxin B1 => Aflatoxin B1-endo-8,9-epoxide. Aflatoxin B1 + Oxygen + NADPH + H+ <=> Aflatoxin B1-endo-8,9-epoxide + H2O + NADP+ (R09407, EC 1.14.14.1). Catalysed by cytochrome P450 family 1 subfamily A2: 119046569.
  Aflatoxin B1 => Aflatoxin B1-exo-8,9-epoxide. Aflatoxin B1 + Oxygen + NADPH + H+ <=> Aflatoxin B1-exo-8,9-epoxide + H2O + NADP+ (R09408, EC 1.14.14.1). Catalysed by cytochrome P450 family 1 subfamily A2: 119046569.
  Aflatoxin B1-exo-8,9-epoxide => Aflatoxin B1exo-8,9-epoxide-GSH. Aflatoxin B1-exo-8,9-epoxide + Glutathione <=> Aflatoxin B1exo-8,9-epoxide-GSH (R09409, EC 2.5.1.18). Catalysed by glutathione S-transferase: MGST2, 119038198, 119038509, 119039311, 119041343, 119041344, MGST1, 119042872, 119043286, 119044181, 119054553, GSTM4, GSTM3, 119055852, 119059001, 119059190, 119059191, 119059193, 119059228, 119059627, GSTO1, GSTA4, 119059743, 119059745, 119059996, 119062912, MGST3; prostaglandin-H2 D-isomerase / glutathione transferase: HPGDS; glutathione S-transferase kappa 1: 119036421, GSTK1; glutathione S-transferase P: 119041910, GSTP1.
  Aflatoxin B1-exo-8,9-epoxide => Aflatoxin B1 diol. Aflatoxin B1-exo-8,9-epoxide + H2O <=> Aflatoxin B1 diol (R09410, EC 3.3.2.9). Catalysed by microsomal epoxide hydrolase: EPHX1.
  Aflatoxin B1 dialdehyde <=> 1,2,3,4-Tetrahydro-alpha,7-dihydroxy-beta-(hydroxymethyl)-9-methoxy-3,4-dioxocyclopenta[c][1]benzopyran-6-propanal (R09412). Catalysed by aflatoxin B1 aldehyde reductase: AKR7A2 (119045382).
  1,2,3,4-Tetrahydro-alpha,7-dihydroxy-beta-(hydroxymethyl)-9-methoxy-3,4-dioxocyclopenta[c][1]benzopyran-6-propanal <=> 6-[2,3-Dihydroxy-1-(hydroxymethyl)propyl]-1,2-dihydro-7-hydroxy-9-methoxy-cyclopenta[c][1]benzopyran-3,4-dione (R09414). Catalysed by aflatoxin B1 aldehyde reductase: AKR7A2.
  Aflatoxin B1 dialdehyde <=> alpha-(1,2-Dihydroxyethyl)-1,2,3,4-tetrahydro-7-hydroxy-9-methoxy-3,4-dioxocyclopenta[c][1]benzopyran-6-acetaldehyde (R09413). Catalysed by aflatoxin B1 aldehyde reductase: AKR7A2.
  alpha-(1,2-Dihydroxyethyl)-1,2,3,4-tetrahydro-7-hydroxy-9-methoxy-3,4-dioxocyclopenta[c][1]benzopyran-6-acetaldehyde <=> 6-[2,3-Dihydroxy-1-(hydroxymethyl)propyl]-1,2-dihydro-7-hydroxy-9-methoxy-cyclopenta[c][1]benzopyran-3,4-dione (R09415). Catalysed by aflatoxin B1 aldehyde reductase: AKR7A2.
  7,12-Dimethylbenz[a]anthracene => 1a,11b-Dihydro-4,9-dimethylbenz[a]anthra[3,4-b]oxirene. 7,12-Dimethylbenz[a]anthracene + Oxygen + NADPH + H+ <=> 1a,11b-Dihydro-4,9-dimethylbenz[a]anthra[3,4-b]oxirene + H2O + NADP+ (R09416, EC 1.14.14.1). Catalysed by cytochrome P450 family 1 subfamily B1: 119063849.
  1a,11b-Dihydro-4,9-dimethylbenz[a]anthra[3,4-b]oxirene => trans-3,4-Dihydro-3,4-dihydroxy-7,12-dimethylbenz[a]anthracene. 1a,11b-Dihydro-4,9-dimethylbenz[a]anthra[3,4-b]oxirene + H2O <=> trans-3,4-Dihydro-3,4-dihydroxy-7,12-dimethylbenz[a]anthracene (R09417, EC 3.3.2.9). Catalysed by microsomal epoxide hydrolase: EPHX1.
  trans-3,4-Dihydro-3,4-dihydroxy-7,12-dimethylbenz[a]anthracene => (1aalpha,2beta,3alpha,11calpha)-1a,2,3,11c-Tetrahydro-6,11-dimethylbenzo[6,7]phenanthro[3,4-b]oxirene-2,3-diol. trans-3,4-Dihydro-3,4-dihydroxy-7,12-dimethylbenz[a]anthracene + Oxygen + NADPH + H+ <=> (1aalpha,2beta,3alpha,11calpha)-1a,2,3,11c-Tetrahydro-6,11-dimethylbenzo[6,7]phenanthro[3,4-b]oxirene-2,3-diol + H2O + NADP+ (R09418, EC 1.14.14.1). Catalysed by cytochrome P450 family 1 subfamily A1: 119041322, 119041329; cytochrome P450 family 1 subfamily B1: 119063849.
  4-(N-Nitrosomethylamino)-1-(3-pyridyl)-1-butanone => 4-(Methylnitrosamino)-1-(3-pyridyl)-1-butanol. 4-(N-Nitrosomethylamino)-1-(3-pyridyl)-1-butanone + NADPH + H+ <=> 4-(Methylnitrosamino)-1-(3-pyridyl)-1-butanol + NADP+ (R09420, EC 1.1.1.146, 1.1.1.184). Catalysed by carbonyl reductase 1: 119035748, CBR1 (128625732); corticosteroid 11-beta-dehydrogenase isozyme 1: HSD11B1 (119043084), HSD11B1L (119063755).
  Links 4-(Methylnitrosamino)-1-(3-pyridyl)-1-butanol and 4-(Methylnitrosamino)-1-(3-pyridyl)-1-butanol glucuronide. 4-(Methylnitrosamino)-1-(3-pyridyl)-1-butanol + UDP-glucuronate <=> 4-(Methylnitrosamino)-1-(3-pyridyl)-1-butanol glucuronide + UDP (R09426, EC 2.4.1.17). Catalysed by glucuronosyltransferase: 119043920, UGT2B17, 119043925, UGT2A1, 119048258, 119048433, UGT1A1.
  Links 4-(Methylnitrosamino)-1-(3-pyridyl)-1-butanol and NNAL-N-glucuronide. 4-(Methylnitrosamino)-1-(3-pyridyl)-1-butanol + UDP-glucuronate <=> NNAL-N-glucuronide + UDP (R09427, EC 2.4.1.17). Catalysed by glucuronosyltransferase: 119043920, UGT2B17, 119043925, UGT2A1, 119048258, 119048433, UGT1A1.
  4-(N-Nitrosomethylamino)-1-(3-pyridyl)-1-butanone => 4-[(Hydroxymethyl)nitrosoamino]-1-(3-pyridinyl)-1-butanone. 4-(N-Nitrosomethylamino)-1-(3-pyridyl)-1-butanone + Oxygen + NADPH + H+ <=> 4-[(Hydroxymethyl)nitrosoamino]-1-(3-pyridinyl)-1-butanone + H2O + NADP+ (R09421, EC 1.14.14.-). Catalysed by cytochrome P450 family 2 subfamily E1: 119059516.
  4-(N-Nitrosomethylamino)-1-(3-pyridyl)-1-butanone => 4-Hydroxy-4-(methylnitrosoamino)-1-(3-pyridinyl)-1-butanone. 4-(N-Nitrosomethylamino)-1-(3-pyridyl)-1-butanone + Oxygen + NADPH + H+ <=> 4-Hydroxy-4-(methylnitrosoamino)-1-(3-pyridinyl)-1-butanone + H2O + NADP+ (R09423, EC 1.14.14.1). Catalysed by cytochrome P450 family 1 subfamily A1: 119041322, 119041329.
  7-Hydroxymethyl-12-methylbenz[a]anthracene => 7-Hydroxymethyl-12-methylbenz[a]anthracene sulfate. 7-Hydroxymethyl-12-methylbenz[a]anthracene + 3'-Phosphoadenylyl sulfate <=> 7-Hydroxymethyl-12-methylbenz[a]anthracene sulfate + Adenosine 3',5'-bisphosphate (R09444, EC 2.8.2.14). Catalysed by bile-salt sulfotransferase: 119065861.
  7,12-Dimethylbenz[a]anthracene => 7,12-Dimethylbenz[a]anthracene 5,6-oxide. 7,12-Dimethylbenz[a]anthracene + Oxygen + NADPH + H+ <=> 7,12-Dimethylbenz[a]anthracene 5,6-oxide + H2O + NADP+ (R09442, EC 1.14.14.1). Catalysed by cytochrome P450 family 1 subfamily A1: 119041322, 119041329; cytochrome P450 family 1 subfamily B1: 119063849.
  7,12-Dimethylbenz[a]anthracene 5,6-oxide => trans-5,6-Dihydro-5,6-dihydroxy-7,12-dimethylbenz[a]anthracene. 7,12-Dimethylbenz[a]anthracene 5,6-oxide + H2O <=> trans-5,6-Dihydro-5,6-dihydroxy-7,12-dimethylbenz[a]anthracene (R09443, EC 3.3.2.9). Catalysed by microsomal epoxide hydrolase: EPHX1.
